L-cysteine biosynthesis in Actinopolyspora alba

Class: Amino-acid biosynthesis. Proteins placed by automatic annotation (unreviewed entries).

Sub-pathway: L-cysteine from L-homocysteine and L-serine
Step 1 of 2: cystathionine beta-synthase (EC 4.2.1.22). Genes: SAMN04487819_101289 (A0A1I1TV99)
  L-homocysteine + L-serine = L,L-cystathionine + H2O [RHEA:10112]
